Ubiquinone and other terpenoid-quinone biosynthesis in Bacillus thuringiensis HD571
Subsystem of AGORA2 Bacillus thuringiensis HD571, a genome-scale metabolic model of Bacillus thuringiensis HD571, version 2.01. It holds 20 reactions and 9 genes.

reaction | equation | compartment | EC | gene rule | PMID
AMMQT8: S-adenosylmethione:2-demthylmenaquinone methyltransferase (menaquinone 8) | 2-Demethylmenaquinone 8 + S-Adenosyl-L-methionine => S-Adenosyl-L-homocysteine + proton + Menaquinone 8 | cytosol | - | Bacillus_thuringiensis_HD571__.RAST.CDS.1027 or Bacillus_thuringiensis_HD571__.RAST.CDS.3754 | -
PHYQS: 2-heptaprenyl-1,4-naphthoquinone methyltransferase (EC 2.1.1.163) | S-Adenosyl-L-methionine + Demethylphylloquinone <=> S-Adenosyl-L-homocysteine + proton + phylloquinone | cytosol | 2.1.1.- | Bacillus_thuringiensis_HD571__.RAST.CDS.1027 or Bacillus_thuringiensis_HD571__.RAST.CDS.3754 | -
CHRPL: Chorismate pyruvate lyase | chorismate => 4-hydroxybenzoate + Pyruvate | cytosol | 4.1.3.40 | - | -
HBZOPT: Hydroxybenzoate octaprenyltransferase | 4-hydroxybenzoate + all-trans-Octaprenyl diphosphate => 3-Octaprenyl-4-hydroxybenzoate + Diphosphate | cytosol | 2.5.1.39 | - | -
OPHBDC: Octaprenyl-hydroxybenzoate decarboxylase | 3-Octaprenyl-4-hydroxybenzoate + proton => 2-Octaprenylphenol + Carbon dioxide | cytosol | 4.1.1.- | - | -
OPHHX3: 2-Octaprenylphenol hydroxylase (anaerobic) | 2-Octaprenylphenol + 2 ATP + 3 Water + Nicotinamide adenine dinucleotide => 2-Octaprenyl-6-hydroxyphenol + 2 ADP + 3 proton + Nicotinamide adenine dinucleotide - reduced + 2 hydrogenphosphate | cytosol | - | - | -
OHPHM: 2-octaprenyl-6-hydroxyphenol methylase | 2-Octaprenyl-6-hydroxyphenol + S-Adenosyl-L-methionine => 2-Octaprenyl-6-methoxyphenol + S-Adenosyl-L-homocysteine + proton | cytosol | 2.1.1.222, 2.1.1.64 | - | -
OMPHHX3: 2-octaprenyl-6-methoxyphenol hydroxylase (anaerobic) | 2-Octaprenyl-6-methoxyphenol + 2 ATP + 3 Water + Nicotinamide adenine dinucleotide => 2-Octaprenyl-6-methoxy-1,4-benzoquinol + 2 ADP + 3 proton + Nicotinamide adenine dinucleotide - reduced + 2 hydrogenphosphate | cytosol | 1.14.13.- | - | -
OMBZLM: 2-Octaprenyl-6-methoxy-benzoquinol methylase | 2-Octaprenyl-6-methoxy-1,4-benzoquinol + S-Adenosyl-L-methionine => 2-Octaprenyl-3-methyl-6-methoxy- 1,4-benzoquinol + S-Adenosyl-L-homocysteine + proton | cytosol | 2.1.1.201 | - | -
OMMBLHX3: 2-Octaprenyl-3-methyl-6-methoxy-1,4-benzoquinol hydroxylase (anaerobic) | 2-Octaprenyl-3-methyl-6-methoxy- 1,4-benzoquinol + 2 ATP + 3 Water + Nicotinamide adenine dinucleotide => 2-Octaprenyl-3-methyl-5-hydroxy-6-methoxy-1,4-benzoquinol + 2 ADP + 3 proton + Nicotinamide adenine dinucleotide - reduced + 2 hydrogenphosphate | cytosol | 1.14.13.- | - | -
DMQMT: 3-Dimethylubiquinonol 3-methyltransferase | 2-Octaprenyl-3-methyl-5-hydroxy-6-methoxy-1,4-benzoquinol + S-Adenosyl-L-methionine => S-Adenosyl-L-homocysteine + proton + Ubiquinol-8 | cytosol | 2.1.1.64 | - | -
ICHORS: isochorismate synthase | chorismate <=> Isochorismate | cytosol | 5.4.99.6 | Bacillus_thuringiensis_HD571__.RAST.CDS.2559 or Bacillus_thuringiensis_HD571__.RAST.CDS.5441 or Bacillus_thuringiensis_HD571__.RAST.CDS.2559 | -
SEPHCHS: 2-succinyl-5-enolpyruvyl-6-hydroxy-3-cyclohexene-1-carboxylic-acid synthase | 2-Oxoglutarate + proton + Isochorismate => 2-Succinyl-5-enolpyruvyl-6-hydroxy-3-cyclohexene-1-carboxylate + Carbon dioxide | cytosol | 2.2.1.9 | Bacillus_thuringiensis_HD571__.RAST.CDS.2558 | -
SHCHCS3: 2-succinyl-6-hydroxy-2,4-cyclohexadiene-1-carboxylate synthase | 2-Succinyl-5-enolpyruvyl-6-hydroxy-3-cyclohexene-1-carboxylate => 2-Succinyl-6-hydroxy-2,4-cyclohexadiene-1-carboxylate + Pyruvate | cytosol | 4.2.99.20 | Bacillus_thuringiensis_HD571__.RAST.CDS.2557 | -
SUCBZS: O-succinylbenzoate-CoA synthase | 2-Succinyl-6-hydroxy-2,4-cyclohexadiene-1-carboxylate => Water + o-Succinylbenzoate | cytosol | 4.2.1.- | Bacillus_thuringiensis_HD571__.RAST.CDS.2554 | -
SUCBZL: o-succinylbenzoate-CoA ligase | ATP + Coenzyme A + o-Succinylbenzoate => AMP + Diphosphate + O-Succinylbenzoyl-CoA | cytosol | 6.2.1.26 | Bacillus_thuringiensis_HD571__.RAST.CDS.2555 | -
DHNAS: 1,4-dihydroxy-2-naphthoyl-CoA synthase | proton + O-Succinylbenzoyl-CoA => 1,4-Dihydroxy-2-naphthoyl-CoA + Water | cytosol | - | Bacillus_thuringiensis_HD571__.RAST.CDS.2556 | -
NPHS: naphthoate synthase | O-Succinylbenzoyl-CoA => Coenzyme A + 1,4-Dihydroxy-2-naphthoate | cytosol | 4.1.3.36 | Bacillus_thuringiensis_HD571__.RAST.CDS.2556 | -
DHNAOT4: 1,4-dihydroxy-2-naphthoate octaprenyltransferase | 1,4-Dihydroxy-2-naphthoate + proton + all-trans-Octaprenyl diphosphate => 2-Demethylmenaquinol 8 + Carbon dioxide + Diphosphate | cytosol | 2.5.1.74 | - | -
AMMQLT8: S-adenosylmethione:2-demthylmenaquinole methyltransferase (menaquinone 8) | 2-Demethylmenaquinol 8 + S-Adenosyl-L-methionine => S-Adenosyl-L-homocysteine + proton + Menaquinol 8 | cytosol | 2.1.1.163 | - | -